starch biosynthesis

Organism: Phaseolus vulgaris
Source: CommonbeanCyc enzyme list, placed on PMN pathways by enzyme name (computationally predicted pathway/genome database)

Reaction steps:
1. β-D-fructofuranose 6-phosphate <=> α-D-glucose 6-phosphate (EC 5.3.1.9; PGLUCISOM-RXN)
   enzyme: glucose-6-phosphate isomerase, encoded by Phvul.008G180200, Phvul.009G143550, Phvul.004G023500, Phvul.009G057500
2. D-glucopyranose 6-phosphate <=> α-D-glucopyranose 1-phosphate (EC 5.4.2.2; PHOSPHOGLUCMUT-RXN)
   enzyme: phosphoglucomutase, encoded by Phvul.007G064900, Phvul.002G318400, Phvul.002G096000, Phvul.007G094900
3. H+ + α-D-glucopyranose 1-phosphate + ATP => ADP-α-D-glucose + diphosphate (EC 2.7.7.27; GLUC1PADENYLTRANS-RXN)
   enzyme: glucose-1-phosphate adenylyltransferase, encoded by Phvul.008G284000, Phvul.003G076500, Phvul.011G044000, Phvul.009G023100, Phvul.001G012500, Phvul.001G219900, Phvul.009G059800
4. ADP-α-D-glucose + a (1→4)-α-D-glucan => ADP + a (1→4)-α-D-glucan (EC 2.4.1.21; GLYCOGENSYN-RXN)
   enzyme: glycogen synthase, encoded by Phvul.003G078800, Phvul.006G149680, Phvul.002G139001, Phvul.002G196600, Phvul.008G036600, Phvul.004G029100, Phvul.009G052100
5. a (1→4)-α-D-glucan => a (1,6)-α-D-glucosyl-(1,4)-α-glucan (EC 2.4.1.18; RXN-14371)
   enzyme: 1,4-alpha-glucan branching enzyme, encoded by Phvul.001G187600, Phvul.009G011000, Phvul.006G047000
6. n (1,6)-α-D-glucosyl-(1,4)-α-glucan + n H2O => n maltooligosaccharide + n (1,6)-α-D-glucosyl-(1,4)-α-glucan (EC 3.2.1.68; RXN-14380)
   enzyme: Isoamylase, encoded by Phvul.002G303600, Phvul.005G040300, Phvul.009G033200, Phvul.001G148700
7. n (1,6)-α-D-glucosyl-(1,4)-α-glucan => n amylopectin (RXN-14374; location: chloroplast stroma)
   no enzyme is linked to this step in the database
8. ADP-α-D-glucose + n (1→4)-α-D-glucan => ADP + n α-amylose (EC 2.4.1.242; RXN-14378)
   no enzyme is linked to this step in the database
   follows step 4
9. n α-amylose => n amylopectin (EC 2.4.1.18; RXN-14372)
   no enzyme is linked to this step in the database
10. n amylopectin + α-amylose => n starch (RXN-14373)
   no enzyme is linked to this step in the database
   follows step 8, 7

Genes (29): Phvul.008G180200, Phvul.009G143550, Phvul.004G023500, Phvul.009G057500, Phvul.007G064900, Phvul.002G318400, Phvul.002G096000, Phvul.007G094900, Phvul.008G284000, Phvul.003G076500, Phvul.011G044000, Phvul.009G023100, Phvul.001G012500, Phvul.001G219900, Phvul.009G059800, Phvul.003G078800, Phvul.006G149680, Phvul.002G139001, Phvul.002G196600, Phvul.008G036600, Phvul.004G029100, Phvul.009G052100, Phvul.001G187600, Phvul.009G011000, Phvul.006G047000, Phvul.002G303600, Phvul.005G040300, Phvul.009G033200, Phvul.001G148700

Identifier: PWY-622
Pathway class: Glycogen and Starch Biosynthesis
Part of: superpathway of sucrose and starch metabolism I (non-photosynthetic tissue)
Linked pathways: 3-phospho-D-glycerate -> Calvin-Benson-Bassham cycle; β-D-fructofuranose 6-phosphate -> Calvin-Benson-Bassham cycle; starch -> starch degradation II
Expected taxonomic range: Rhodophyta; Cyanobacteriota; Viridiplantae
Evidence in the reference record: experimental
References: PMID 10929100, 18400487, 23393426, 18815382, 11208806, 21185717, 12239416

Summary (from the reference record of this pathway):
General Background Glycogen and starch, megadalton-sized glucose polymers, are the major reservoir of readily available energy and carbon compounds in most living organisms, ranging from archaea, eubacteria and yeasts, up to higher eukaryotes including plants and animals. Only parasites seem to lack enzymes for the metabolism of these compounds [PMID 12175798]. The linkages between the glucose units in glycogen are comprised of approximately 90% α-1,4 linkages, with the remainder being α-1,6 branch glucosyl linkages. The average chain length is about 12 to 14 glucose units. T he structure of starch in higher plants differs from that of glycogen in animals and bacteria in that amylopectin, a major component of starch, has a highly organized structure designated as tandem-cluster structure, in which the structural unit clusters are tandem-linked to form amylopectin molecules. The tandem-cluster structure of amylopectin is considered to be synthesized by concerted reactions catalyzed by three classes of enzymes, i.e. starch synthase, starch branching enzyme and starch debranching enzyme, each of which is composed of multiple isozymes having different contribution to the cluster structure. In contrast, it is generally accepted that glycogen can be synthesized by a single form of glycogen synthase and glycogen branching enzyme in animals and bacteria. Glycogen and starch synthases are classified in two large and distinct famillies: the mammalian and yeast enzymes utilize UDP-α-D-glucose as the glucosyl group donor (see glycogen biosynthesis), while bacterial and plant enzymes prefer ADP-α-D-glucose (see glycogen biosynthesis I (from ADP-D-Glucose) and starch biosynthesis). It has been reported that cyanobacteria synthesize glycogen while red algae produce floridean-starch with structure that is intermediate between starch and glycogen, and that green algae accumulate amylopectin-like polysaccharides. However, some cyanobacteria have distinct α-polyglucans (which were designated as semi-amylopectin), making them a transition point between glycogen and starch biosynthesis [PMID 15695453]. About This Pathway Starch is an α-glucan. Its counter part in animals is glycogen. There are two types of starch: amylose and amylopectin. Amylose contains up to several thousand α-glucosyl units linked almost exclusively in α(1->4) linkage with very few branches of α(1->6) linkage. Amylose accounts for 30% of starch. Amylopectin, on the other hand is a much more branched molecule and contains up to several million glucosyl residues. Amylopectin accounts for 70% of starch. Starch is synthesized in plastids, including chloroplasts in photosynthetic tissues and amyloplasts in non-photosynthetic tissues such as seeds, roots, and tubers. Starch synthesized in chloroplasts of photosynthetic tissues is degraded to hexoses during the dark period. The derived hexoses are exported to the cytosol and used in sucrose synthesis. But the majority of hexoses derived from starch degradation are converted to triose phosphate which is then transported to the cytosol for sucrose synthesis. Sucrose can be readily transported to non-photosynthetic tissues to support plant growth or for starch synthesis in amyloplasts. The starch biosynthesis pathway depicted here includes both chloroplast and amyloplast pathways. The starting point for chloroplast pathway is fructose-6-phosphate, a product of photosynthetic carbon fixation. The starting point for amyloplast pathway is glucose-1-phosphate, a product of sucrose degradation. Studies from potato, pea, and maize indicate that glucose-6-phosphate, in addition to glucose-1-phosphate, can be imported into the amyloplast and can serve as the starting point for starch biosynthesis [PMID 10929100].
